A KEGG organism pathway
Organism: Pseudomonas nunensis (Prokaryotes > Bacteria > other Gammaproteobacteria > Pseudomonas)
Projected from a reference pathway through KEGG orthologs, so not all of it need apply to this organism.
Only part of this genome's gene assignments is listed here.

## Reaction sequence 1 (genes listed for only part of it)
1. L-Glutamate => 4-Aminobutanoate. Reaction R00261.
2. 4-Aminobutanoate <=> Succinate semialdehyde. 4-Aminobutanoate + 2-Oxoglutarate <=> Succinate semialdehyde + L-Glutamate (R01648, EC 2.6.1.19). Catalysed by 4-aminobutyrate aminotransferase / (S)-3-amino-2-methylpropionate transaminase / 5-aminovalerate transaminase: NK667_01515, gabT (NK667_09970); 5-aminovalerate/4-aminobutyrate aminotransferase: gabT (NK667_26295).
3. Succinate semialdehyde => Succinate. Succinate semialdehyde + NAD+ + H2O <=> Succinate + NADH + H+ (R00713, EC 1.2.1.16). Catalysed by succinate-semialdehyde dehydrogenase / glutarate-semialdehyde dehydrogenase: NK667_10870, NK667_14750. Alternatively: Succinate semialdehyde + NADP+ + H2O <=> Succinate + NADPH + H+ (R00714, EC 1.2.1.16, 1.2.1.79). Catalysed by succinate-semialdehyde dehydrogenase / glutarate-semialdehyde dehydrogenase: NK667_10870, NK667_14750.

## Reaction sequence 2 (genes listed for only part of it)
1. Acetyl-CoA <=> Acetoacetyl-CoA. 2 Acetyl-CoA <=> CoA + Acetoacetyl-CoA (R00238, EC 2.3.1.9). Catalysed by acetyl-CoA C-acetyltransferase: NK667_07890, NK667_10420, NK667_11185, NK667_18200, NK667_23840.
2. Acetoacetyl-CoA + Acetyl-CoA => (S)-3-Hydroxy-3-methylglutaryl-CoA. Reaction R01978.
3. (S)-3-Hydroxy-3-methylglutaryl-CoA => Acetoacetate + Acetyl-CoA. (S)-3-Hydroxy-3-methylglutaryl-CoA <=> Acetyl-CoA + Acetoacetate (R01360, EC 4.1.3.4). Catalysed by hydroxymethylglutaryl-CoA lyase: NK667_06400.
4. Acetoacetate <=> (R)-3-Hydroxybutanoate. (R)-3-Hydroxybutanoate + NAD+ <=> Acetoacetate + NADH + H+ (R01361, EC 1.1.1.30). Catalysed by 3-hydroxybutyrate dehydrogenase: hbdH (NK667_12965).
5. From the product of step 3: Acetoacetate => Acetone. Reaction R01366.

## Further reactions
* Acetoacetate => Acetoacetyl-CoA. ATP + Acetoacetate + CoA <=> AMP + Diphosphate + Acetoacetyl-CoA (R01357, EC 6.2.1.16). Catalysed by acetoacetyl-CoA synthetase: NK667_12970.
* Succinate <=> Fumarate. Quinone + Succinate <=> Hydroquinone + Fumarate (R02164, EC 1.3.5.1). Catalysed by succinate dehydrogenase flavoprotein subunit: sdhA (NK667_18875); succinate dehydrogenase iron-sulfur subunit: NK667_18870; succinate dehydrogenase cytochrome b subunit: sdhC (NK667_18885); succinate dehydrogenase membrane anchor subunit: sdhD (NK667_18880).
* (R)-Malate <=> Pyruvate. (R)-Malate + NAD+ <=> Pyruvate + CO2 + NADH + H+ (R00215, EC 1.1.1.83). Catalysed by tartrate dehydrogenase/decarboxylase / D-malate dehydrogenase: NK667_09960.
* Pyruvate => (S)-2-Acetolactate. (S)-2-Acetolactate + CO2 <=> 2 Pyruvate (R00226, EC 2.2.1.6). Catalysed by acetolactate synthase I/III small subunit: ilvN (NK667_32505).
* Butanoyl-CoA => Crotonoyl-CoA. Butanoyl-CoA + FAD <=> FADH2 + Crotonoyl-CoA (R01175, EC 1.3.8.1). Catalysed by butyryl-CoA dehydrogenase: NK667_10430.
* Crotonoyl-CoA <=> (S)-3-Hydroxybutanoyl-CoA. (S)-3-Hydroxybutanoyl-CoA <=> Crotonoyl-CoA + H2O (R03026, EC 4.2.1.17). Catalysed by enoyl-CoA hydratase: NK667_10435; 3-hydroxyacyl-CoA dehydrogenase / enoyl-CoA hydratase / 3-hydroxybutyryl-CoA epimerase: NK667_18195; 3-hydroxyacyl-CoA dehydrogenase / enoyl-CoA hydratase / 3-hydroxybutyryl-CoA epimerase / enoyl-CoA isomerase: fadB (NK667_17565).
* (S)-3-Hydroxybutanoyl-CoA <=> Acetoacetyl-CoA. (S)-3-Hydroxybutanoyl-CoA + NAD+ <=> Acetoacetyl-CoA + NADH + H+ (R01975, EC 1.1.1.35). Catalysed by 3-hydroxyacyl-CoA dehydrogenase / enoyl-CoA hydratase / 3-hydroxybutyryl-CoA epimerase: NK667_18195; 3-hydroxyacyl-CoA dehydrogenase / enoyl-CoA hydratase / 3-hydroxybutyryl-CoA epimerase / enoyl-CoA isomerase: fadB.
* (S)-3-Hydroxybutanoyl-CoA <=> (R)-3-Hydroxybutanoyl-CoA (R03276, EC 5.1.2.3). Catalysed by 3-hydroxyacyl-CoA dehydrogenase / enoyl-CoA hydratase / 3-hydroxybutyryl-CoA epimerase: NK667_18195; 3-hydroxyacyl-CoA dehydrogenase / enoyl-CoA hydratase / 3-hydroxybutyryl-CoA epimerase / enoyl-CoA isomerase: fadB.
* (R)-3-Hydroxybutanoyl-CoA <=> Acetoacetyl-CoA. (R)-3-Hydroxybutanoyl-CoA + NADP+ <=> Acetoacetyl-CoA + NADPH + H+ (R01977, EC 1.1.1.36). Catalysed by acetoacetyl-CoA reductase: phbB (NK667_11180).
* (R)-3-Hydroxybutanoyl-CoA <=> Crotonoyl-CoA. (R)-3-Hydroxybutanoyl-CoA <=> Crotonoyl-CoA + H2O (R03027, EC 4.2.1.55). Catalysed by 3-hydroxybutyryl-CoA dehydratase: NK667_02505.
* (R)-3-Hydroxybutanoyl-CoA <=> Poly-beta-hydroxybutyrate. n (R)-3-Hydroxybutanoyl-CoA <=> Poly-beta-hydroxybutyrate + n CoA (R04254, EC 2.3.1.304). Catalysed by poly[(R)-3-hydroxyalkanoate] polymerase subunit PhaC: phaC (NK667_11190), phaC (NK667_25210), phaC (NK667_25220).
* 2-Hydroxyglutarate <=> 2-Hydroxyglutaryl-CoA. Acetyl-CoA + 2-Hydroxyglutarate <=> Acetate + 2-Hydroxyglutaryl-CoA (R04000, EC 2.8.3.12). Catalysed by glutaconate CoA-transferase, subunit B: NK667_20785.

The pathway described above: Butanoate metabolism - Pseudomonas nunensis
KEGG pathway pnb00650
Class: Metabolism > Carbohydrate metabolism
